Organism: Candidatus Rhodobacter oscarellae. Proteins placed by automatic annotation (unreviewed entries).

Member: lipid IVA 3-deoxy-D-manno-octulosonic acid transferase (EC 2.4.99.12). Genes: AIOL_004266 (A0A0J9E913), AIOL_004530 (A0A0J9H1C1)
  lipid IVA (E. coli) + CMP-3-deoxy-beta-D-manno-octulosonate = alpha-Kdo-(2->6)-lipid IVA (E. coli) + CMP + H(+) [RHEA:28066]

Pathway: LPS core biosynthesis (bacterial outer membrane biogenesis) in Candidatus Rhodobacter oscarellae.
